UMP biosynthesis via de novo pathway in Maribrevibacterium harenarium

Class: Pyrimidine metabolism. Proteins placed by automatic annotation (unreviewed entries).

Sub-pathway: (S)-dihydroorotate from bicarbonate
Step 1 of 3: carbamoyl-phosphate synthase (glutamine-hydrolyzing) (EC 6.3.5.5); glutaminase (EC 3.5.1.2). Genes: carA (FJM67_11565, A0A501WUT3)
  hydrogencarbonate + L-glutamine + 2 ATP + H2O = carbamoyl phosphate + L-glutamate + 2 ADP + phosphate + 2 H(+) [RHEA:18633]
  L-glutamine + H2O = L-glutamate + NH4(+) [RHEA:15889]
Step 1 of 3: carbamoyl-phosphate synthase (glutamine-hydrolyzing) (EC 6.3.5.5); carbamoyl-phosphate synthase (ammonia) (EC 6.3.4.16). Genes: carB (FJM67_11570, A0A501WQT9)
  hydrogencarbonate + L-glutamine + 2 ATP + H2O = carbamoyl phosphate + L-glutamate + 2 ADP + phosphate + 2 H(+) [RHEA:18633]
  hydrogencarbonate + NH4(+) + 2 ATP = carbamoyl phosphate + 2 ADP + phosphate + 2 H(+) [RHEA:18029]
Step 2 of 3: aspartate carbamoyltransferase (EC 2.1.3.2). Genes: pyrB (FJM67_11260, A0A501WN64)
  carbamoyl phosphate + L-aspartate = N-carbamoyl-L-aspartate + phosphate + H(+) [RHEA:20013]
Step 3 of 3: dihydroorotase (EC 3.5.2.3). Genes: pyrC (FJM67_07720, A0A501WSH4)
  (S)-dihydroorotate + H2O = N-carbamoyl-L-aspartate + H(+) [RHEA:24296]

Sub-pathway: orotate from (S)-dihydroorotate (quinone route)
Step 1 of 1: dihydroorotate dehydrogenase (quinone) (EC 1.3.5.2). Genes: pyrD (FJM67_09745, A0A501WT93)
  (S)-dihydroorotate + a quinone = orotate + a quinol [RHEA:30187]

Sub-pathway: UMP from orotate
Step 1 of 2: orotate phosphoribosyltransferase (EC 2.4.2.10). Genes: pyrE (FJM67_11380, A0A501WV98)
  orotidine 5'-phosphate + diphosphate = orotate + 5-phospho-alpha-D-ribose 1-diphosphate [RHEA:10380]
Step 2 of 2: orotidine-5'-phosphate decarboxylase (EC 4.1.1.23). Genes: pyrF (FJM67_13860, A0A501WLC5)
  orotidine 5'-phosphate + H(+) = UMP + CO2 [RHEA:11596]

Not placed at a step:
Other members. Genes: FJM67_08835 (A0A501WPX3)
